Menaquinone biosynthesis in Maribellus comscasis WC007

Genome GCF_009762775.1 (Bacteroidota); 8 of 12 orthologous groups present.

- MenF, Isochorismate synthase (COG1169; EC 5.4.4.2): GM418_RS13755 (WP_158867242.1, 376 aa)
- MenD, 2-succinyl-5-enolpyruvyl-6-hydroxy-3-cyclohexene-1-carboxylate synthase (COG1165; EC 2.2.1.9): GM418_RS13760 (WP_158867244.1, 565 aa)
- MenH, 2-succinyl-6-hydroxy-2,4-cyclohexadiene-1-carboxylate synthase (COG0596; EC 4.2.99.20): GM418_RS00830 (WP_158862231.1, 286 aa), GM418_RS03100 (WP_158863045.1, 259 aa), GM418_RS05155 (WP_158863828.1, 253 aa), GM418_RS06550 (WP_158864349.1, 331 aa), GM418_RS15240 (WP_158867796.1, 555 aa), GM418_RS17845 (WP_158868608.1, 281 aa), GM418_RS17985 (WP_158868632.1, 267 aa), GM418_RS19120 (WP_158868845.1, 273 aa), GM418_RS19315 (WP_217447532.1, 256 aa), GM418_RS25295 (WP_158870145.1, 257 aa)
- MenE/FadK, O-succinylbenzoic acid-CoA ligase (COG0318; EC 6.2.1.26): GM418_RS03490 (WP_158863193.1, 471 aa), GM418_RS07850 (WP_158864840.1, 550 aa), GM418_RS13780 (WP_158867252.1, 357 aa)
- MenB, 1,4-dihydroxy-2-naphthoyl-CoA synthase (COG0447; EC 4.1.3.36): GM418_RS13765 (WP_158867246.1, 272 aa)
- FadM, 1,4-dihydroxy-2-naphthoyl-CoA hydrolase (COG0824; EC 3.1.2.28): GM418_RS09575 (WP_158865479.1, 146 aa), GM418_RS20585 (WP_158869114.1, 140 aa), GM418_RS22430 (WP_158869450.1, 138 aa)
- MenA, 1,4-dihydroxy-2-naphthoate polyprenyltransferase (COG1575; EC 2.5.1.74): GM418_RS13770 (WP_158867248.1, 302 aa)
- MtnN, Futalosine hydrolase (COG0775; EC 3.2.2.26): GM418_RS04880 (WP_158863721.1, 228 aa)
Not found in this genome: MenC (COG1441), MqnA (COG1427), Add (COG1816), MqnD (COG2107)
